Pathway: Cationic antimicrobial peptide (CAMP) resistance - Leptospira tipperaryensis
KEGG pathway laj01503
Organism: Leptospira tipperaryensis (Prokaryotes > Bacteria > Spirochaetota > Leptospira)
The steps and any description are KEGG's general ones. This genome's genes are matched to them by orthology.
Class: Human Diseases > Drug resistance: antimicrobial

[Interactions and regulation (reference wiring, genes placed by orthology)]
- A0128_01830 [lpxA] activates KDO2-lipid A.

[Genes]
- A0128_15450: N-acetylmuramoyl-L-alanine amidase [K01448; EC 3.5.1.28]
- A0128_05100: serine protease [K04771; EC 3.4.21.107]
- A0128_13190: serine protease [K04771; EC 3.4.21.107]
- A0128_17720: channel protein TolC [K12340]
- A0128_01830: acyl-[acyl-carrier-protein]--UDP-N-acetylglucosamine O-acyltransferase [K00677; EC 2.3.1.129]
